L-arabinose degradation via L-ribulose in Marinoscillum furvescens DSM 4134

Class: Carbohydrate degradation. Proteins placed by automatic annotation (unreviewed entries).

Sub-pathway: D-xylulose 5-phosphate from L-arabinose (bacterial route)
Step 1 of 3: L-arabinose isomerase (EC 5.3.1.4). Genes: araA (C7460_11162, A0A3D9L3I0)
  beta-L-arabinopyranose = L-ribulose [RHEA:14821]
Step 2 of 3: ribulokinase (EC 2.7.1.16). Genes: C7460_11164 (A0A3D9L3R3)
  L-ribulose + ATP = L-ribulose 5-phosphate + ADP + H(+) [RHEA:22072]
